MapMan bin: Protein homeostasis > ubiquitin-proteasome system > 26S proteasome > 20S core particle > alpha-type components > component alpha type-6
Species: Ceratophyllum demersum
Database: MapMan bin assignment (PLAZA 5.0)
Identifier: 19.2.5.1.1.6
Parent bin: Protein homeostasis > ubiquitin-proteasome system > 26S proteasome > 20S core particle > alpha-type components

Genes assigned to this bin (2):
- CDE12G0026
- CDE04G1556
